L-threonine biosynthesis in Yoonia tamlensis

Class: Amino-acid biosynthesis. Proteins placed by automatic annotation (unreviewed entries).

Sub-pathway: L-threonine from L-aspartate
Step 1 of 5: aspartate kinase (EC 2.7.2.4). Genes: SAMN04488005_0368 (A0A1I6FS65)
  L-aspartate + ATP = 4-phospho-L-aspartate + ADP [RHEA:23776]
Step 2 of 5: aspartate-semialdehyde dehydrogenase (EC 1.2.1.11). Genes: asd (SAMN04488005_0481, A0A1I6FU68), asd (SAMN04488005_3115, A0A1I6HY66)
  L-aspartate 4-semialdehyde + phosphate + NADP(+) = 4-phospho-L-aspartate + NADPH + H(+) [RHEA:24284]
Step 5 of 5: threonine synthase (EC 4.2.3.1). Genes: SAMN04488005_0354 (A0A1I6FRU5)
  O-phospho-L-homoserine + H2O = L-threonine + phosphate [RHEA:10840]

Not placed at a step:
Other members. Genes: SAMN04488005_1939 (A0A1I6GN85)
